Tricarboxylic acid cycle in Paucilactobacillus wasatchensis

Class: Carbohydrate metabolism. Proteins placed by automatic annotation (unreviewed entries).

Sub-pathway: (S)-malate from fumarate
Step 1 of 1: fumarate hydratase (EC 4.2.1.2). Genes: fumC (WDC_1550, A0A0D0YUC7)
  (S)-malate = fumarate + H2O [RHEA:12460]
